# RNA biosynthesis > RNA polymerase II-dependent transcription > transcription co-activation > TAF module shared with SAGA/TFIId complexes > component TAF6

Organism: Olea europaea
Source: MapMan bin assignment (PLAZA 5.0)

Genes assigned to this bin (1):
- Oeu007991.1

Identifier: 15.3.4.1.2
Parent bin: RNA biosynthesis > RNA polymerase II-dependent transcription > transcription co-activation > TAF module shared with SAGA/TFIId complexes
